Glycogen biosynthesis in Caloenas nicobarica

Class: Glycan biosynthesis. Proteins placed by automatic annotation (unreviewed entries).

Member: glycogen(starch) synthase (EC 2.4.1.11). Genes: Gys2 (CALNIC_R03840, A0A7K6TB49)
  [(1->4)-alpha-D-glucosyl](n) + UDP-alpha-D-glucose = [(1->4)-alpha-D-glucosyl](n+1) + UDP + H(+) [RHEA:18549]
Member: UTP--glucose-1-phosphate uridylyltransferase (EC 2.7.7.9). Genes: Ugp2 (CALNIC_R02571, A0A7K6STQ2)
  alpha-D-glucose 1-phosphate + UTP + H(+) = UDP-alpha-D-glucose + diphosphate [RHEA:19889]
